MapMan bin: Vesicle trafficking > endocytic trafficking > ubiquitylated cargo adaptation > cargo deubiquitination > deubiquitinase (AMSH)
Species: Oryza alta
Database: MapMan bin assignment (PLAZA 5.0)
Identifier: 22.4.3.2.1
Parent bin: Vesicle trafficking > endocytic trafficking > ubiquitylated cargo adaptation > cargo deubiquitination

Genes assigned to this bin (8):
GWHGAZTO055242, GWHGAZTO002462, GWHGAZTO051112, GWHGAZTO002860, GWHGAZTO004234, GWHGAZTO097566, GWHGAZTO054875, GWHGAZTO056563
